A KEGG organism pathway
Organism: Xanthomonas cannabis DAR41331
Genes are placed on KEGG's reference pathway by orthology. The organism may not use every step.
Only part of this genome's gene assignments is listed here.

Reactions:
Thiamin monophosphate => Thiamin diphosphate. ATP + Thiamin monophosphate <=> ADP + Thiamin diphosphate (R00617, EC 2.7.4.16). Catalysed by thiamine-monophosphate kinase: thiL (RZV17_03980).

This pathway is Thiamine metabolism - Xanthomonas cannabis DAR41331.
KEGG pathway xcd00730
Class: Metabolism > Metabolism of cofactors and vitamins
